Pathway: Butanoate metabolism - Alternaria alternata
KEGG pathway aalt00650
Organism: Alternaria alternata (Eukaryotes > Fungi > Ascomycetes > Dothideomycetes)
Genes are placed on KEGG's reference pathway by orthology. The organism may not use every step.
Class: Metabolism > Carbohydrate metabolism

GABA (gamma-Aminobutyrate) shunt (module M00027, complete in this genome)
(1) L-Glutamate => 4-Aminobutanoate. L-Glutamate <=> 4-Aminobutanoate + CO2 (R00261, EC 4.1.1.15). Catalysed by glutamate decarboxylase: CC77DRAFT_1057766, CC77DRAFT_637765, CC77DRAFT_973065.
(2) 4-Aminobutanoate <=> Succinate semialdehyde. 4-Aminobutanoate + 2-Oxoglutarate <=> Succinate semialdehyde + L-Glutamate (R01648, EC 2.6.1.19). Catalysed by 4-aminobutyrate aminotransferase: CC77DRAFT_1058370; 4-aminobutyrate aminotransferase / (S)-3-amino-2-methylpropionate transaminase: CC77DRAFT_269013.
(3) Succinate semialdehyde => Succinate. Succinate semialdehyde + NAD+ + H2O <=> Succinate + NADH + H+ (R00713, EC 1.2.1.16). Catalysed by succinate-semialdehyde dehydrogenase / glutarate-semialdehyde dehydrogenase: CC77DRAFT_1056386. Alternatively: Succinate semialdehyde + NADP+ + H2O <=> Succinate + NADPH + H+ (R00714, EC 1.2.1.16, 1.2.1.79). Catalysed by succinate-semialdehyde dehydrogenase / glutarate-semialdehyde dehydrogenase: CC77DRAFT_1056386.

Ketone body biosynthesis, acetyl-CoA => acetoacetate/3-hydroxybutyrate/acetone (module M00088, partly present)
(1) Acetyl-CoA <=> Acetoacetyl-CoA. 2 Acetyl-CoA <=> CoA + Acetoacetyl-CoA (R00238, EC 2.3.1.9). Catalysed by acetyl-CoA C-acetyltransferase: CC77DRAFT_1061268, CC77DRAFT_807065.
(2) Acetoacetyl-CoA + Acetyl-CoA => (S)-3-Hydroxy-3-methylglutaryl-CoA. (S)-3-Hydroxy-3-methylglutaryl-CoA + CoA <=> Acetyl-CoA + H2O + Acetoacetyl-CoA (R01978, EC 2.3.3.10). Catalysed by hydroxymethylglutaryl-CoA synthase: CC77DRAFT_1017717.
(3) (S)-3-Hydroxy-3-methylglutaryl-CoA => Acetoacetate + Acetyl-CoA. (S)-3-Hydroxy-3-methylglutaryl-CoA <=> Acetyl-CoA + Acetoacetate (R01360, EC 4.1.3.4). Catalysed by hydroxymethylglutaryl-CoA lyase: CC77DRAFT_445357.
(4) Acetoacetate <=> (R)-3-Hydroxybutanoate. Reaction R01361. No gene is listed for this step.
(5) From the product of step 3: Acetoacetate => Acetone. Reaction R01366. No gene is listed for this step.

Further reactions
Acetoacetate <=> Acetoacetyl-CoA. Succinyl-CoA + Acetoacetate <=> Succinate + Acetoacetyl-CoA (R00410, EC 2.8.3.5). Catalysed by 3-oxoacid CoA-transferase: CC77DRAFT_1034443, CC77DRAFT_370517.
Acetoacetate => Acetoacetyl-CoA. ATP + Acetoacetate + CoA <=> AMP + Diphosphate + Acetoacetyl-CoA (R01357, EC 6.2.1.16). Catalysed by acetoacetyl-CoA synthetase: CC77DRAFT_699440.
Propan-2-ol <=> Acetone. Propan-2-ol + NAD+ <=> Acetone + NADH + H+ (R10703, EC 1.1.1.-). Catalysed by alcohol dehydrogenase: CC77DRAFT_1095633.
Pyruvate => (S)-2-Acetolactate. (S)-2-Acetolactate + CO2 <=> 2 Pyruvate (R00226, EC 2.2.1.6). Catalysed by acetolactate synthase I/II/III large subunit: CC77DRAFT_546152; acetolactate synthase I/III small subunit: CC77DRAFT_993726.
Butanoic acid => Butanoyl-CoA. ATP + Butanoic acid + CoA <=> AMP + Diphosphate + Butanoyl-CoA (R01176, EC 6.2.1.2). Catalysed by medium-chain acyl-CoA synthetase: CC77DRAFT_930906.
Crotonoyl-CoA <=> (S)-3-Hydroxybutanoyl-CoA. (S)-3-Hydroxybutanoyl-CoA <=> Crotonoyl-CoA + H2O (R03026, EC 4.2.1.17). Catalysed by enoyl-CoA hydratase: CC77DRAFT_1034282.
(S)-3-Hydroxybutanoyl-CoA <=> Acetoacetyl-CoA. (S)-3-Hydroxybutanoyl-CoA + NADP+ <=> Acetoacetyl-CoA + NADPH + H+ (R01976, EC 1.1.1.157). Catalysed by 3-hydroxybutyryl-CoA dehydrogenase: CC77DRAFT_1024138.
2-Oxoglutarate => 2-Hydroxyglutarate. 2-Hydroxyglutarate + FAD <=> 2-Oxoglutarate + FADH2 (R03534, EC 1.1.99.2). Catalysed by 2-hydroxyglutarate dehydrogenase: CC77DRAFT_1031976.

Other genes on the map
CC77DRAFT_1010379: succinyl-CoA:3-ketoacid-coenzyme
CC77DRAFT_931441: acetyl-coenzyme

Modules complete in this genome
GABA (gamma-Aminobutyrate) shunt (M00027)
